Malonyl-CoA biosynthesis in Flavobacterium sufflavum

Class: Lipid metabolism. Proteins placed by automatic annotation (unreviewed entries).

Sub-pathway: malonyl-CoA from acetyl-CoA
Step 1 of 1: biotin carboxylase (EC 6.3.4.14). Genes: accC (EOD40_03510, A0A3S3SYF2)
  N(6)-biotinyl-L-lysyl-[protein] + hydrogencarbonate + ATP = N(6)-carboxybiotinyl-L-lysyl-[protein] + ADP + phosphate + H(+) [RHEA:13501]
Step 1 of 1: acetyl-CoA carboxytransferase (EC 2.1.3.15). Genes: accA (EOD40_17315, A0A437KL02), accD (EOD40_14755, A0A437KNN0)
  N(6)-carboxybiotinyl-L-lysyl-[protein] + acetyl-CoA = N(6)-biotinyl-L-lysyl-[protein] + malonyl-CoA [RHEA:54728]
